# Nucleocytoplasmic transport - Watersipora subatra (red ripple bryozoan)
KEGG pathway wsb03013
Organism: Watersipora subatra (red ripple bryozoan) (Eukaryotes > Animals > other Protostomes > Bryozoa)
Genes are placed on KEGG's reference pathway by orthology. The organism may not use every step.
Only part of this genome's gene assignments is listed here.
Class: Genetic Information Processing > Translation

Genes:
* 137393813: elongation factor 1-alpha [K03231]
* 137393780: ubiquitin-conjugating enzyme E2 I [K10577]
* 137401186: ATP-dependent RNA helicase UAP56/SUB2 [K12812; EC 5.6.2.7]
* 137388923: protein mago nashi [K12877]
* 137385599: THO complex subunit 3 [K12880]
* 137391811: nuclear cap-binding protein subunit 1 [K12882]
* 137400139: ATP-dependent RNA helicase [K13025; EC 5.6.2.7]
* 137385809: protein transport protein SEC13 [K14004]
* 137401192: exportin-1 [K14290]
* 137393352: nucleoporin p58/p45 [K14307]
* 137406638: importin subunit alpha-4/3 [K23583]
